A KEGG organism pathway
Organism: Methylomicrobium lacus (Prokaryotes > Bacteria > other Gammaproteobacteria > Methylomicrobium)
Derived from the reference map by orthology, which does not show that the pathway is active here.
Only part of this genome's gene assignments is listed here.

## Genes
ACEPPP_09785: 3-deoxy-7-phosphoheptulonate synthase [K01626; EC 2.5.1.54]
trpE (ACEPPP_12685): anthranilate synthase component I [K01657; EC 4.1.3.27]
ACEPPP_06625: ABC transporter ATP-binding protein [K02031]
secB (ACEPPP_02915): preprotein translocase subunit SecB [K03071]
secE (ACEPPP_13450): preprotein translocase subunit SecE [K03073]
secG (ACEPPP_01795): preprotein translocase subunit SecG [K03075]
secY (ACEPPP_13615): preprotein translocase subunit SecY [K03076]
ffh (ACEPPP_14685): signal recognition particle subunit SRP54 [K03106; EC 3.6.5.4]
ftsY (ACEPPP_15810): fused signal recognition particle receptor [K03110]
yajC (ACEPPP_17670): preprotein translocase subunit YajC [K03210]
yidC (ACEPPP_10165): YidC/Oxa1 family membrane protein insertase [K03217]
hfq (ACEPPP_16280): host factor-I protein [K03666]
trbL (ACEPPP_19680): type IV secretion system protein TrbL [K07344]
ribD (ACEPPP_11060): diaminohydroxyphosphoribosylaminopyrimidine deaminase / 5-amino-6-(5-phosphoribosylamino)uracil reductase [K11752; EC 3.5.4.26, 1.1.1.193]
trbB (ACEPPP_19730): type IV secretion system protein TrbB [K20527; EC 7.4.2.8]
trbG (ACEPPP_19705): type IV secretion system protein TrbG [K20532]

Name of this pathway: Quorum sensing - Methylomicrobium lacus
KEGG pathway mlau02024
Class: Cellular Processes > Cellular community - prokaryotes

Quorum sensing (QS) is a regulatory system that allows bacteria to share information about cell density and adjust gene expression accordingly. All QS bacteria produce and release chemical signal molecules called autoinducers (AIs) that increase in concentration as a function of cell density. The most commonly studied AIs belong to one of the following three categories: acylated homoserine lactones, also referred to as AI-1, used by Gram-negative bacteria; peptide signals, used by Gram-positive bacteria; and AI-2, used by both Gram-negative and Gram-positive bacteria. QS can be divided into at least 4 steps: production of AIs by the bacterial cell; release of AIs, either actively or passively, into the surrounding environment; recognition of AIs by specific receptors; and leading to changes in gene regulation once they exceed a threshold concentration. The processes controlled by QS include virulence, competence, conjugation, antibiotic production, motility, sporulation, and biofilm formation.
